A KEGG organism pathway
Organism: Oleispira antarctica (Prokaryotes > Bacteria > other Gammaproteobacteria > Oleispira)
The steps and any description are KEGG's general ones. This genome's genes are matched to them by orthology.

[Reactions]
* Propenoyl-CoA <=> 3-Hydroxypropionyl-CoA. 3-Hydroxypropionyl-CoA <=> Propenoyl-CoA + H2O (R03045, EC 4.2.1.17). Catalysed by 3-hydroxyacyl-CoA dehydrogenase / enoyl-CoA hydratase / 3-hydroxybutyryl-CoA epimerase: OLEAN_C32540; 3-hydroxyacyl-CoA dehydrogenase / enoyl-CoA hydratase / 3-hydroxybutyryl-CoA epimerase / enoyl-CoA isomerase: OLEAN_C14270.
* beta-Alanine => Pantothenate. ATP + (R)-Pantoate + beta-Alanine <=> AMP + Diphosphate + Pantothenate (R02473, EC 6.3.2.1). Catalysed by pantoate--beta-alanine ligase: panC (OLEAN_C35280).
* L-Aspartate => beta-Alanine. L-Aspartate <=> beta-Alanine + CO2 (R00489, EC 4.1.1.11). Catalysed by aspartate 1-decarboxylase: panD (OLEAN_C35290).

This pathway is beta-Alanine metabolism - Oleispira antarctica.
KEGG pathway oai00410
Class: Metabolism > Metabolism of other amino acids
